A KEGG organism pathway
Organism: Wolffia australiana (Eukaryotes > Plants > Monocots > Alismatales)
Derived from the reference map by orthology, which does not show that the pathway is active here.
Only part of this genome's gene assignments is listed here.

[Reaction sequence 1 (genes listed for only part of it)]
1. Oxaloacetate + Acetyl-CoA <=> Citrate. Reaction R00351.
2. Citrate <=> Isocitrate. Citrate <=> cis-Aconitate + H2O (R01325, EC 4.2.1.3). Catalysed by aconitate hydratase: LOC144704158 (144704158), LOC144707189 (144707189), LOC144714855 (144714855). Then: Isocitrate <=> cis-Aconitate + H2O (R01900, EC 4.2.1.3). Catalysed by aconitate hydratase: LOC144704158, LOC144707189, LOC144714855. Alternatively: Citrate <=> Isocitrate (R01324, EC 4.2.1.3). Catalysed by aconitate hydratase: LOC144704158, LOC144707189, LOC144714855.
3. Isocitrate => 2-Oxoglutarate. Isocitrate + NADP+ <=> Oxalosuccinate + NADPH + H+ (R01899, EC 1.1.1.42). Catalysed by isocitrate dehydrogenase: LOC144700652 (144700652), LOC144709215 (144709215). Then: Oxalosuccinate <=> 2-Oxoglutarate + CO2 (R00268, EC 1.1.1.42). Catalysed by isocitrate dehydrogenase: LOC144700652, LOC144709215. Alternatively: Isocitrate + NADP+ <=> 2-Oxoglutarate + CO2 + NADPH + H+ (R00267, EC 1.1.1.42). Catalysed by isocitrate dehydrogenase: LOC144700652, LOC144709215. Alternatively: Isocitrate + NAD+ <=> 2-Oxoglutarate + CO2 + NADH + H+ (R00709, EC 1.1.1.41). Catalysed by isocitrate dehydrogenase (NAD+): LOC144710822 (144710822), IDH-V (144714334).

[Reaction sequence 2 (genes listed for only part of it)]
1. Acetyl-CoA + Oxaloacetate <=> Citrate. Reaction R00351.
2. Citrate <=> Isocitrate. Reaction R01325 (LOC144704158, LOC144707189, LOC144714855), as in step 2 of reaction sequence 1. Then: Reaction R01900 (LOC144704158, LOC144707189, LOC144714855), as in step 2 of reaction sequence 1. Alternatively: Reaction R01324 (LOC144704158, LOC144707189, LOC144714855), as in step 2 of reaction sequence 1.
3. Isocitrate => 2-Oxoglutarate. Reaction R01899 (LOC144700652, LOC144709215), as in step 3 of reaction sequence 1. Then: Reaction R00268 (LOC144700652, LOC144709215), as in step 3 of reaction sequence 1. Alternatively: Reaction R00267 (LOC144700652, LOC144709215), as in step 3 of reaction sequence 1. Alternatively: Reaction R00709 (LOC144710822, IDH-V), as in step 3 of reaction sequence 1.
4. 2-Oxoglutarate + Enzyme N6-(lipoyl)lysine => [Dihydrolipoyllysine-residue succinyltransferase] S-succinyldihydrolipoyllysine. 2-Oxoglutarate + Thiamin diphosphate <=> 3-Carboxy-1-hydroxypropyl-ThPP + CO2 (R00621, EC 1.2.4.2). Catalysed by 2-oxoglutarate dehydrogenase E1 component: LOC144714634 (144714634). Then: 3-Carboxy-1-hydroxypropyl-ThPP + Enzyme N6-(lipoyl)lysine <=> [Dihydrolipoyllysine-residue succinyltransferase] S-succinyldihydrolipoyllysine + Thiamin diphosphate (R03316, EC 1.2.4.2). Catalysed by 2-oxoglutarate dehydrogenase E1 component: LOC144714634. Alternatively: 2-Oxoglutarate + Enzyme N6-(lipoyl)lysine <=> [Dihydrolipoyllysine-residue succinyltransferase] S-succinyldihydrolipoyllysine + CO2 (R01700, EC 1.2.4.2). Catalysed by 2-oxoglutarate dehydrogenase E1 component: LOC144714634.
5. [Dihydrolipoyllysine-residue succinyltransferase] S-succinyldihydrolipoyllysine <=> Succinyl-CoA + Enzyme N6-(dihydrolipoyl)lysine. Reaction R02570.
6. Enzyme N6-(dihydrolipoyl)lysine <=> Enzyme N6-(lipoyl)lysine. Enzyme N6-(dihydrolipoyl)lysine + NAD+ <=> Enzyme N6-(lipoyl)lysine + NADH + H+ (R07618, EC 1.8.1.4). Catalysed by dihydrolipoyl dehydrogenase: LOC144706416 (144706416), MTLPD2 (144715509).
7. Succinyl-CoA <=> Succinate. GTP + Succinate + CoA <=> GDP + Orthophosphate + Succinyl-CoA (R00432, EC 6.2.1.4). Catalysed by succinyl-CoA synthetase alpha subunit: LOC144717090 (144717090); succinyl-CoA synthetase beta subunit: LOC144700223 (144700223). Alternatively: ITP + Succinate + CoA <=> IDP + Orthophosphate + Succinyl-CoA (R00727, EC 6.2.1.4). Catalysed by succinyl-CoA synthetase alpha subunit: LOC144717090; succinyl-CoA synthetase beta subunit: LOC144700223.
8. Succinate <=> Fumarate. Reaction R02164.
9. Fumarate <=> (S)-Malate. (S)-Malate <=> Fumarate + H2O (R01082, EC 4.2.1.2). Catalysed by fumarate hydratase, class II: LOC144709636 (144709636).
10. (S)-Malate <=> Oxaloacetate. (S)-Malate + NAD+ <=> Oxaloacetate + NADH + H+ (R00342, EC 1.1.1.37). Catalysed by malate dehydrogenase: LOC144703315 (144703315), LOC144711674 (144711674).

[Further reactions]
- Pyruvate + Thiamin diphosphate => 2-(alpha-Hydroxyethyl)thiamine diphosphate. Pyruvate + Thiamin diphosphate <=> 2-(alpha-Hydroxyethyl)thiamine diphosphate + CO2 (R00014, EC 1.2.4.1). Catalysed by pyruvate dehydrogenase E1 component subunit beta: MAB1 (144715426).
- 2-(alpha-Hydroxyethyl)thiamine diphosphate + Enzyme N6-(lipoyl)lysine <=> [Dihydrolipoyllysine-residue acetyltransferase] S-acetyldihydrolipoyllysine + Thiamin diphosphate (R03270, EC 1.2.4.1). Catalysed by pyruvate dehydrogenase E1 component subunit beta: MAB1.
- Acetyl-CoA + Oxaloacetate <=> Citrate. ATP + Citrate + CoA <=> ADP + Orthophosphate + Acetyl-CoA + Oxaloacetate (R00352, EC 2.3.3.8). Catalysed by ATP citrate (pro-S)-lyase: LOC144712786 (144712786), LOC144714329 (144714329).

Name of this pathway: Citrate cycle (TCA cycle) - Wolffia australiana
KEGG pathway wau00020
Class: Metabolism > Carbohydrate metabolism

[Modules complete in this genome]
- Citrate cycle, first carbon oxidation, oxaloacetate => 2-oxoglutarate (M00010)
